Cell wall biosynthesis in Spirosoma linguale DSM 74
Subsystem of AGORA2 Spirosoma linguale DSM 74, a genome-scale metabolic model of Spirosoma linguale DSM 74, version 2.01. It holds 34 reactions and 22 genes.

reaction | equation | compartment | EC | gene rule | PMID
CDPEAS: R07384 | CMP + 2 H+ + Plasmenylethanolamine <=> 1-Alkenyl-2-acylglycerol + CDP-ethanolamine(1-) | cytosol | - | g.1845.peg.4345 | -
ETHAAL: Ethanolamine ammonia-lyase | Ethanolamine => Acetaldehyde + Ammonium | cytosol | 4.3.1.7 | g.1845.peg.950 or g.1845.peg.784 or g.1845.peg.5332 | -
G1PACT: glucosamine-1-phosphate N-acetyltransferase | Acetyl-CoA + D-Glucosamine 1-phosphate => N-Acetyl-D-glucosamine 1-phosphate + CoA + H+ | cytosol | 2.3.1.157 | - | -
HDG3PACT: Hexadecanoyl(palmitoyl)-glycerol-3-phosphate O-acyltransferase | Glycerol 3-phosphate + fa6coa,Iso-C16:0 CoA Isohexadecanoyl-CoA <=> 1-hexadecanoyl-sn-glycerol 3-phosphate + CoA | cytosol | - | g.1845.peg.5197 and g.1845.peg.4060 | -
PGAMT: phosphoglucosamine mutase | D-Glucosamine 1-phosphate <=> D-Glucosamine 6-phosphate | cytosol | 5.4.2.10 | 504472.7.2859_3.peg | -
SGAT: Stearoyl-glycerol-3-phosphate O-acyltransferase | Glycerol 3-phosphate + Stearoyl-CoA (n-C18:0CoA) => 1-octadecanoyl-sn-glycerol 3-phosphate + CoA | cytosol | - | g.1845.peg.5197 and g.1845.peg.4060 | -
TDG3PACT: Tetradecanoyl-CoA(myristoyl)-glycerol-3-phosphate O-acyltransferase | Glycerol 3-phosphate + Tetradecanoyl-CoA (n-C14:0CoA) <=> 1-tetradecanoyl-sn-glycerol 3-phosphate + CoA | cytosol | - | g.1845.peg.4060 and g.1845.peg.5197 | -
TDPDRE: DTDP-4-Dehydrorhamnose 3, 5-Epimerase | dTDP-4-dehydro-6-deoxy-alpha-D-glucose(2-) => dTDP-4-dehydro-6-deoxy-L-mannose(2-) | cytosol | 5.1.3.13 | g.1845.peg.3075 or g.1845.peg.4860 | -
TECA5S140: myristoyl-lipoteichoic acid synthesis (n=24), linked, N-acetylglucosamine substituted | Myristoyllipoteichoic acid (n=24), linked, unsubstituted + 24 UDP-N-acetyl-alpha-D-glucosamine(2-) <=> 24 H+ + Myristoyllipoteichoic acid (n=24), linked, N-acetyl-D-glucosamine + 24 UDP | cytosol | 2.7.8.- | g.1845.peg.1841 or g.1845.peg.2440 | -
TECA5S160: palmitoyl-lipoteichoic acid synthesis (n=24), linked, N-acetylglucosamine substituted | Palmitoyllipoteichoic acid (n=24), linked, unsubstituted + 24 UDP-N-acetyl-alpha-D-glucosamine(2-) <=> 24 H+ + Palmitoyllipoteichoic acid (n=24), linked, N-acetyl-D-glucosamine + 24 UDP | cytosol | 2.7.8.- | g.1845.peg.1841 or g.1845.peg.2440 | -
TECA5S180: stearoyl-lipoteichoic acid synthesis (n=24), linked, N-acetylglucosamine substituted | Stearoyllipoteichoic acid (n=24), linked, unsubstituted + 24 UDP-N-acetyl-alpha-D-glucosamine(2-) <=> 24 H+ + Stearoyllipoteichoic acid (n=24), linked, N-acetyl-D-glucosamine + 24 UDP | cytosol | 2.7.8.- | g.1845.peg.2440 or g.1845.peg.1841 | -
TECA5SAI15: anteisopentadecanoyl-lipoteichoic acid synthesis (n=24), linked, N-acetylglucosamine substituted | Anteisopentadecanoyllipoteichoic acid (n=24), linked, unsubstituted + 24 UDP-N-acetyl-alpha-D-glucosamine(2-) <=> Anteisopentadecanoyllipoteichoic acid (n=24), linked, N-acetyl-D-glucosamine + 24 H+ + 24 UDP | cytosol | 2.7.8.- | g.1845.peg.1841 or g.1845.peg.2440 | -
TECA5SAI17: anteisoheptadecanoyl-lipoteichoic acid synthesis (n=24), linked, N-acetylglucosamine substituted | Anteisoheptadecanoyllipoteichoic acid (n=24), linked, unsubstituted + 24 UDP-N-acetyl-alpha-D-glucosamine(2-) <=> Anteisoheptadecanoyllipoteichoic acid (n=24), linked, N-acetyl-D-glucosamine + 24 H+ + 24 UDP | cytosol | 2.7.8.- | g.1845.peg.1841 or g.1845.peg.2440 | -
TECA5SI14: isotetradecanoyl-lipoteichoic acid synthesis (n=24), linked, N-acetylglucosamine substituted | Isotetradecanoyllipoteichoic acid (n=24), linked, unsubstituted + 24 UDP-N-acetyl-alpha-D-glucosamine(2-) <=> 24 H+ + Isotetradecanoyllipoteichoic acid (n=24), linked, N-acetyl-D-glucosamine + 24 UDP | cytosol | 2.7.8.- | g.1845.peg.1841 or g.1845.peg.2440 | -
TECA5SI15: isopentadecanoyl-lipoteichoic acid synthesis (n=24), linked, N-acetylglucosamine substituted | Isopentadecanoyllipoteichoic acid (n=24), linked, unsubstituted + 24 UDP-N-acetyl-alpha-D-glucosamine(2-) <=> 24 H+ + Isopentadecanoyllipoteichoic acid (n=24), linked, N-acetyl-D-glucosamine + 24 UDP | cytosol | 2.7.8.- | g.1845.peg.2440 or g.1845.peg.1841 | -
TECA5SI16: isohexadecanoyl-lipoteichoic acid synthesis (n=24), linked, N-acetylglucosamine substituted | Isohexadecanoyllipoteichoic acid (n=24), linked, unsubstituted + 24 UDP-N-acetyl-alpha-D-glucosamine(2-) <=> 24 H+ + Isohexadecanoyllipoteichoic acid (n=24), linked, N-acetyl-D-glucosamine + 24 UDP | cytosol | 2.7.8.- | g.1845.peg.2440 or g.1845.peg.1841 | -
TECA5SI17: isoheptadecanoyl-lipoteichoic acid synthesis (n=24), linked, N-acetylglucosamine substituted | Isoheptadecanoyllipoteichoic acid (n=24), linked, unsubstituted + 24 UDP-N-acetyl-alpha-D-glucosamine(2-) <=> 24 H+ + Isoheptadecanoyllipoteichoic acid (n=24), linked, N-acetyl-D-glucosamine + 24 UDP | cytosol | 2.7.8.- | g.1845.peg.2440 or g.1845.peg.1841 | -
TECAAE: Teichoic acid D-alanine substituted export | Peptidoglycan polymer (n-1 subunits) + Prenol-45n teichoic acid-alanine substituted <=> glycerol teichoic acid (n=45), linked, D-ala substituted + Undecaprenyl phosphate | cytosol | - | unknown gene and g.1845.peg.1108 | -
ACGAMT: UDP-N-acetylglucosamine:undecaprenylphosphate N-acetylglucosamine -1-phosphate transferase | UDP-N-acetyl-alpha-D-glucosamine(2-) + Undecaprenyl phosphate => UMP + Undecaprenyl diphospho N-acetyl-glucosamine | cytosol | 2.7.8.33 | g.1845.peg.2440 or g.1845.peg.1841 | -
PAPPT2: phospho-N-acetylmuramoyl-pentapeptide-transferase (gamma-glutamate) | UDP-N-acetylmuramoyl-L-alanyl-gamma-D-glutamyl-L-lysyl-D-alanyl-D-alanine + Undecaprenyl phosphate => Undecaprenyl-diphospho-N-acetylmuramoyl-L-alanyl-gamma-D-glutamyl-L-lysyl-D-alanyl-D-alanine + UMP | cytosol | 2.7.8.13 | g.1845.peg.4345 | -
UAGPT2: UDP-N-acetylglucosamine-N-acetylmuramyl-(pentapeptide)pyrophosphoryl-undecaprenol N-acetylglucosamine transferase | Undecaprenyl-diphospho-N-acetylmuramoyl-L-alanyl-gamma-D-glutamyl-L-lysyl-D-alanyl-D-alanine + UDP-N-acetyl-alpha-D-glucosamine(2-) => H+ + Undecaprenyl-diphospho-N-acetylmuramoyl-(N-acetylglucosamine)-L-alanyl-gamma-D-glutamyl-L-lysyl-D-alanyl-D-alanine + UDP | cytosol | 2.4.1.227 | g.1845.peg.4018 | -
PAPPT3: phospho-N-acetylmuramoyl-pentapeptide-transferase (meso-2,6-diaminopimelate) | Undecaprenyl phosphate + UDP-N-acetylmuramoyl-L-alanyl-D-glutamyl-meso-2,6-diaminopimeloyl-D-alanyl-D-alanine => Undecaprenyl-diphospho-N-acetylmuramoyl-L-alanyl-D-glutamyl-meso-2,6-diaminopimeloyl-D-alanyl-D-alanine + UMP | cytosol | 2.7.8.13 | g.1845.peg.4345 | -
UAGPT3: UDP-N-acetylglucosamine-N-acetylmuramyl-(pentapeptide)pyrophosphoryl-undecaprenol N-acetylglucosamine transferase | UDP-N-acetyl-alpha-D-glucosamine(2-) + Undecaprenyl-diphospho-N-acetylmuramoyl-L-alanyl-D-glutamyl-meso-2,6-diaminopimeloyl-D-alanyl-D-alanine => H+ + Undecaprenyl-diphospho-N-acetylmuramoyl-(N-acetylglucosamine)-L-ala-D-glu-meso-2,6-diaminopimeloyl-D-ala-D-ala + UDP | cytosol | 2.4.1.227 | g.1845.peg.4018 | -
PEPGLY: Peptidoglycan subunit synthesis | Peptidoglycan polymer (n-1 subunits) + H+ + Undecaprenyl-diphospho-N-acetylmuramoyl-(N-acetylglucosamine)-L-ala-D-glu-meso-2,6-diaminopimeloyl-D-ala-D-ala => Peptidoglycan polymer (n subunits) + CO2 + Undecaprenyl diphosphate | cytosol | - | g.1845.peg.2901 or g.1845.peg.2499 | -
UDCPDP: undecaprenyl-diphosphatase | H2O + Undecaprenyl diphosphate => H+ + phosphate + Undecaprenyl phosphate | cytosol | 3.6.1.27 | g.1845.peg.6116 | -
TECAGE: Teichoic acid glucose substituted export | Peptidoglycan polymer (n-1 subunits) + Prenol-45n teichoic acid-glucose substituted <=> glycerol teichoic acid (n=45), linked, glucose substituted + Undecaprenyl phosphate | cytosol | - | g.1845.peg.1108 and unknown gene | -
TECAUE: Teichoic acid unsubstituted export | Peptidoglycan polymer (n-1 subunits) + Prenol-45n teichoic acid <=> glycerol teichoic acid (n=45), linked, unsubstituted + Undecaprenyl phosphate | cytosol | - | unknown gene and g.1845.peg.1108 | -
UAPGR: UDP-N-acetylenolpyruvoylglucosamine reductase | H+ + NADPH + UDP-N-acetyl-3-O-(1-carboxyvinyl)-D-glucosamine => NADP+ + UDP-N-acetylmuramate | cytosol | 1.1.1.158 | g.1845.peg.4546 | -
UAMAS: UDP-N-acetylmuramoyl-L-alanine synthetase | L-alanine + ATP + UDP-N-acetylmuramate => ADP + H+ + phosphate + UDP-N-acetylmuramoyl-L-alanine | cytosol | 6.3.2.8 | g.1845.peg.4137 | -
UAMAGS: UDP-N-acetylmuramoyl-L-alanyl-D-glutamate synthetase | ATP + D-Glutamate + UDP-N-acetylmuramoyl-L-alanine => ADP + H+ + phosphate + UDP-N-acetylmuramoyl-L-alanyl-D-glutamate | cytosol | 6.3.2.9 | g.1845.peg.4048 | -
UAAGDS: UDP-N-acetylmuramoyl-L-alanyl-D-glutamyl-meso-2,6-diaminopimelate synthetase | meso-2,6-Diaminoheptanedioate + ATP + UDP-N-acetylmuramoyl-L-alanyl-D-glutamate => ADP + H+ + phosphate + UDP-N-acetylmuramoyl-L-alanyl-D-gamma-glutamyl-meso-2,6-diaminopimelate | cytosol | 6.3.2.13 | g.1845.peg.4457 | -
UGMDDS: UDP-N-acetylmuramoyl-L-alanyl-D-glutamyl-meso-2,6-diaminopimeloyl-D-alanyl-D-alanine synthetase | D-Alanyl-D-alanine + ATP + UDP-N-acetylmuramoyl-L-alanyl-D-gamma-glutamyl-meso-2,6-diaminopimelate => ADP + H+ + phosphate + UDP-N-acetylmuramoyl-L-alanyl-D-glutamyl-meso-2,6-diaminopimeloyl-D-alanyl-D-alanine | cytosol | 6.3.2.15 | - | -
UDCPDPS: Undecaprenyl diphosphate synthase | Farnesyl diphosphate + 8 Isopentenyl diphosphate => 8 Diphosphate + Undecaprenyl diphosphate | cytosol | 2.5.1.31 | g.1845.peg.3983 | -
URFGTT | 2-Octaprenyl-6-methoxy-1,4-benzoquinone + S-Adenosyl-L-methionine => 2-Octaprenyl-3-methyl-6-methoxy-1,4-benzoquinone + S-Adenosyl-L-homocysteine + H+ | cytosol | 2.1.1.- | 504472.7.6422_13.peg | -

Genes: g.1845.peg.2440, g.1845.peg.1841, g.1845.peg.4345, g.1845.peg.950, g.1845.peg.784, g.1845.peg.5332, g.1845.peg.5197, g.1845.peg.4060, g.1845.peg.2901, g.1845.peg.2499, 504472.7.2859_3.peg, g.1845.peg.3075, g.1845.peg.4860, g.1845.peg.1108, g.1845.peg.4457, g.1845.peg.4018, g.1845.peg.4048, g.1845.peg.4137, g.1845.peg.4546, g.1845.peg.6116, g.1845.peg.3983, 504472.7.6422_13.peg